# RNA biosynthesis > RNA polymerase II-dependent transcription > RNA polymerase-II assembly and nuclear import > nuclear import factor (GPN3)

Organism: Actinidia chinensis
Source: MapMan bin assignment (PLAZA 5.0)

Genes assigned to this bin (1):
- Actinidia34523

Identifier: 15.3.1.5
Parent bin: RNA biosynthesis > RNA polymerase II-dependent transcription > RNA polymerase-II assembly and nuclear import
